Oxidative phosphorylation in Aspergillus oryzae
Subsystem of pAo_NRRL_2217 (panAsp-GEM), a genome-scale metabolic model of Aspergillus oryzae. It holds 22 reactions and 64 genes.

1. Polyphosphate kinase (r494), EC 2.7.4.1
   ATP + 3 phosphate <=> ADP + 2 diphosphate + H2O  (cytoplasm)

2. Inorganic pyrophosphatase (r495), EC 3.6.1.1
   diphosphate + H2O => 2 phosphate  (cytoplasm)
   Genes: cluster_1793

3. NADH dehydrogenase (ubiquinone) (r496), EC 1.6.5.3
   4 H(+) [mitochondrion] + NADH [mitochondrion] + ubiquinone [mitochondrion] => 4 H(+) (energy metabolism) [cytoplasm] + NAD(+) [mitochondrion] + ubiquinol [mitochondrion]
   Genes: cluster_17702 and cluster_14331 and cluster_4401 and cluster_14457 and cluster_4944 and cluster_1228 and cluster_13251 and cluster_10057 and cluster_15318 and cluster_5249 and cluster_8912 and cluster_7089 and cluster_3109 and cluster_10057 and cluster_6972

4. F-type ATPase complex (r515), EC 3.6.3.14
   3.87 H(+) (energy metabolism) [cytoplasm] + ADP [mitochondrion] + phosphate [mitochondrion] => ATP [mitochondrion] + 3.87 H(+) [mitochondrion] + H2O [mitochondrion]
   Genes: (cluster_17026 and cluster_14316 and cluster_6136 and cluster_2673 and cluster_7780 and cluster_17438 and cluster_15228 and cluster_693 and cluster_2164) or (cluster_3171 and cluster_2820 and cluster_11747 and cluster_7994 and cluster_12964 and cluster_10944 and cluster_2686 and cluster_16838 and cluster_804 and cluster_15590 and cluster_14626)

5. Mitochondrial ADP/ATP carrier proteins (r517)
   ADP [cytoplasm] + H(+) (energy metabolism) [cytoplasm] + phosphate [cytoplasm] + ATP [mitochondrion] + H2O [mitochondrion] => ATP [cytoplasm] + H2O [cytoplasm] + ADP [mitochondrion] + H(+) [mitochondrion] + phosphate [mitochondrion]
   Genes: cluster_13020

6. NADH dehydrogenase (ubiquinone) (r497), EC 1.6.5.3
   NADH [cytoplasm] + ubiquinone [mitochondrion] => NAD(+) [cytoplasm] + ubiquinol [mitochondrion]
   Genes: cluster_17702 and cluster_14331 and cluster_4401 and cluster_14457 and cluster_4944 and cluster_1228 and cluster_13251 and cluster_10057 and cluster_15318 and cluster_5249 and cluster_8912 and cluster_7089 and cluster_3109 and cluster_10057 and cluster_6972

7. NADH dehydrogenase (FAD-containing subunit) (r498), EC 1.6.99.3
   NADH [cytoplasm] + FAD [mitochondrion] => NAD(+) [cytoplasm] + FADH2 [mitochondrion]
   Genes: cluster_17702 and cluster_14331 and cluster_4401 and cluster_127 and cluster_14457 and cluster_4944 and cluster_1228 and cluster_13251 and cluster_169 and cluster_10057 and cluster_15318 and cluster_5249 and cluster_8912 and cluster_7089 and cluster_3109 and cluster_10057 and cluster_6972

8. H+-exporting ATPase (r501), EC 3.6.3.6
   ATP [mitochondrion] + 3.87 H(+) [mitochondrion] + H2O [mitochondrion] => 3.87 H(+) (energy metabolism) [cytoplasm] + ADP [mitochondrion] + phosphate [mitochondrion]
   Genes: cluster_2501 and cluster_2119 and cluster_2119

9. H+/K+-exchanging ATPase (r502), EC 3.6.3.10
   potassium [cytoplasm] + ATP [mitochondrion] + 3.87 H(+) [mitochondrion] + H2O [mitochondrion] => 3.87 H(+) (energy metabolism) [cytoplasm] + ADP [mitochondrion] + potassium [mitochondrion] + phosphate [mitochondrion]
   Genes: cluster_1820 and cluster_419

10. Phospholipid-translocating ATPase (r503), EC 3.6.3.1
   ATP [mitochondrion] + H2O [mitochondrion] + phosphatidylethanolamines [mitochondrion] => phosphatidylethanolamines [cytoplasm] + ADP [mitochondrion] + phosphate [mitochondrion]
   Genes: cluster_530 and cluster_698 and cluster_739 and cluster_1188

11. Phospholipid-translocating ATPase (r504), EC 3.6.3.1
   ATP [mitochondrion] + H2O [mitochondrion] + phosphatidylserine [mitochondrion] => phosphatidylserine [cytoplasm] + ADP [mitochondrion] + phosphate [mitochondrion]
   Genes: cluster_530 and cluster_698 and cluster_739 and cluster_1188

12. Phospholipid-translocating ATPase (r505), EC 3.6.3.1
   ATP [mitochondrion] + H2O [mitochondrion] + phosphatidylglycerol [mitochondrion] => phosphatidylglycerol [cytoplasm] + ADP [mitochondrion] + phosphate [mitochondrion]
   Genes: cluster_530 and cluster_698 and cluster_739 and cluster_1188

13. Phospholipid-translocating ATPase (r506), EC 3.6.3.1
   ATP [mitochondrion] + H2O [mitochondrion] + phosphatidate [mitochondrion] => phosphatidate [cytoplasm] + ADP [mitochondrion] + phosphate [mitochondrion]
   Genes: cluster_530 and cluster_698 and cluster_739 and cluster_1188

14. Cu2+-exporting ATPase (r507), EC 3.6.3.4
   copper [cytoplasm] + ATP [mitochondrion] + 3.87 H(+) [mitochondrion] + H2O [mitochondrion] => 3.87 H(+) (energy metabolism) [cytoplasm] + ADP [mitochondrion] + copper [mitochondrion] + phosphate [mitochondrion]
   Genes: cluster_1344 and cluster_1243

15. Na+-exporting ATPase (r508), EC 3.6.3.7
   sodium [cytoplasm] + ATP [mitochondrion] + 3.87 H(+) [mitochondrion] + H2O [mitochondrion] => 3.87 H(+) (energy metabolism) [cytoplasm] + ADP [mitochondrion] + sodium [mitochondrion] + phosphate [mitochondrion]
   Genes: cluster_1628 and cluster_1628

16. Ca2+-transporting ATPase (r509), EC 3.6.3.8
   calcium [cytoplasm] + ATP [mitochondrion] + 3.87 H(+) [mitochondrion] + H2O [mitochondrion] => 3.87 H(+) (energy metabolism) [cytoplasm] + ADP [mitochondrion] + calcium [mitochondrion] + phosphate [mitochondrion]
   Genes: cluster_2013 and cluster_2260 and cluster_167 and cluster_42 and cluster_871 and cluster_567

17. NAD(P)H oxidase (r510), EC 1.6.3.1
   NADPH + oxygen => hydrogen peroxide + NADP(+)  (cytoplasm)
   Genes: cluster_7054

18. NAD(P)H oxidase (r511), EC 1.6.99.6
   NADPH [cytoplasm] + ubiquinone [mitochondrion] => NADP(+) [cytoplasm] + ubiquinol [mitochondrion]
   Genes: cluster_7054

19. Electron-transferring-flavoprotein dehydrogenase (r512), EC 1.5.5.1
   FADH2 + ubiquinone => FAD + ubiquinol  (mitochondrion)
   Genes: cluster_2895

20. NADPH-cytochrome p-450 reductase (r499), EC 1.6.2.4
   NADPH [cytoplasm] + 2 ferricytochrome c [mitochondrion] => NADP(+) [cytoplasm] + 2 ferrocytochrome c [mitochondrion]
   Genes: cluster_3046 or cluster_3468

21. Cytochrome c oxidase (r514), EC 1.9.3.1
   2 ferrocytochrome c [mitochondrion] + 4 H(+) [mitochondrion] + 0.5 oxygen [mitochondrion] => 4 H(+) (energy metabolism) [cytoplasm] + 2 ferricytochrome c [mitochondrion] + H2O [mitochondrion]
   Genes: cluster_13996 and cluster_12811 and cluster_6148

22. Ubiquinol-cytochrome c reductase (r513), EC 1.10.2.2
   2 ferricytochrome c [mitochondrion] + 4 H(+) [mitochondrion] + ubiquinol [mitochondrion] => 4 H(+) (energy metabolism) [cytoplasm] + 2 ferrocytochrome c [mitochondrion] + ubiquinone [mitochondrion]
   Genes: cluster_13630 and cluster_7072